Nucleotide metabolism > pyrimidines > de novo biosynthesis > carbamoyl phosphate synthetase heterodimer
Avicennia marina, MapMan bin assignment (PLAZA 5.0)

Identifier: 6.2.1.1
Parent bin: Nucleotide metabolism > pyrimidines > de novo biosynthesis
Child terms with annotated genes: Nucleotide metabolism > pyrimidines > de novo biosynthesis > carbamoyl phosphate synthetase heterodimer > large subunit (2); Nucleotide metabolism > pyrimidines > de novo biosynthesis > carbamoyl phosphate synthetase heterodimer > small subunit (1)

Nucleotide metabolism > pyrimidines > de novo biosynthesis > carbamoyl phosphate synthetase heterodimer > large subunit (2):
- MSTRG.22380
- MSTRG.24196

Nucleotide metabolism > pyrimidines > de novo biosynthesis > carbamoyl phosphate synthetase heterodimer > small subunit (1):
MSTRG.2686
